One subsystem of AGORA2 Pseudomonas fluorescens F113, a genome-scale metabolic model of Pseudomonas fluorescens F113, version 2.01: 24 reactions and 20 genes.
Reactions are grouped by the subsystem they have in other AGORA2 strains.

1. ATP synthase (four protons for one ATP), periplasmatic
   ADP [cytoplasm] + 4 H+ [periplasm] + phosphate [cytoplasm] → ATP [cytoplasm] + H2O [cytoplasm] + 3 H+ [cytoplasm]

2. cytochrome-c oxidase (2 protons), EC 1.9.3.1
   2 Ferrocytochrome C + 2 H+ + 0.5 O2 → 2 Ferricytochrome c + H2O  (cytoplasm)
   Genes: PSF113_RS30700 or PSF113_RS50715 or PSF113_RS50735 or PSF113_RS30695 or PSF113_RS50710 or PSF113_RS50730 or PSF113_RS50725 or PSF113_RS50705 or PSF113_RS50700 or PSF113_RS50720 or PSF113_RS30685

3. cytochrome-c oxidase (H+/e- = 2), periplasmatic
   2 Ferrocytochrome C [cytoplasm] + 6 H+ [cytoplasm] + 0.5 O2 [cytoplasm] → 2 Ferricytochrome c [cytoplasm] + H2O [cytoplasm] + 4 H+ [periplasm]

4. cytochrome oxidase bd (ubiquinol-8: 2 protons), periplasmatic
   2 H+ [cytoplasm] + 0.5 O2 [cytoplasm] + Ubiquinol-8 [cytoplasm] → H2O [cytoplasm] + 2 H+ [periplasm] + Ubiquinone-8 [cytoplasm]

5. FMNH2-dependent monooxygenase, EC 1.14.14.5
   Reduced FMN + Isethionic acid + O2 → FMN + glycolaldehyde + H2O + H+ + Sulfite  (cytoplasm)
   Genes: PSF113_RS58985

6. FMNH2-dependent monooxygenase (methanesulfonate), EC 1.14.14.34, 1.14.14.5, 1.14.14.
   Reduced FMN + methanesulfonate + O2 → formaldehyde + FMN + H2O + H+ + Sulfite  (cytoplasm)
   Genes: PSF113_RS58985

7. FMNH2-dependent monooxygenase (ethanesulfonate)
   ethanesulfonate + Reduced FMN + O2 → Acetaldehyde + FMN + H2O + H+ + Sulfite  (cytoplasm)
   Genes: PSF113_RS58985

8. FMNH2-dependent monooxygenase (butanesulfonate), EC 1.14.14.5
   butanesulfonate + Reduced FMN + O2 → Butanal + FMN + H2O + H+ + Sulfite  (cytoplasm)
   Genes: PSF113_RS58985

9. FMN-dependent monooxygenase (hexanesulfonate)
   Reduced FMN + hexanesulfonate + O2 → FMN + H2O + H+ + hexanal + Sulfite  (cytoplasm)
   Genes: PSF113_RS58985

10. FMNH2-dependent monooxygenase (sulfoacetate)
   Reduced FMN + O2 + sulfoacetate → FMN + glyoxylate + H2O + H+ + Sulfite  (cytoplasm)
   Genes: PSF113_RS58985

11. ferredoxin oxidoreductase, EC 1.18.1.2
   Reduced ferredoxin + NADP+ ⇌ Oxidized ferredoxin + H+ + NADPH  (cytoplasm)
   Genes: PSF113_RS36410 or PSF113_RS56190

12. hydrogenase (ubiquinone-8: 2 protons), periplasmatic
   Hydrogen [cytoplasm] + 2 H+ [cytoplasm] + Ubiquinone-8 [cytoplasm] → 2 H+ [periplasm] + Ubiquinol-8 [cytoplasm]

13. NADH dehydrogenase (ubiquinone-8 ), EC 1.6.5.3
   H+ + NADH + Ubiquinone-8 → NAD+ + Ubiquinol-8  (cytoplasm)
   Genes: PSF113_RS49765 or PSF113_RS55875

14. NADH dehydrogenase (ubiquinone-8 & 3.5 protons), periplasmatic
   4.5 H+ [cytoplasm] + NADH [cytoplasm] + Ubiquinone-8 [cytoplasm] → 3.5 H+ [periplasm] + NAD+ [cytoplasm] + Ubiquinol-8 [cytoplasm]

15. NADH dehydrogenase (demethylmenaquinone-8 & 0 protons), EC 1.6.5.3
   2-Demethylmenaquinone 8 + H+ + NADH → 2-Demethylmenaquinol 8 + NAD+  (cytoplasm)
   Genes: PSF113_RS55875 or PSF113_RS49765

16. Nitrate reductase (Ubiquinol-8), periplasmatic
   2 H+ [cytoplasm] + Nitrate [cytoplasm] + Ubiquinol-8 [cytoplasm] → H2O [cytoplasm] + 2 H+ [periplasm] + Nitrite [cytoplasm] + Ubiquinone-8 [cytoplasm]

17. nitrite Reductase (NADH), EC 1.7.1.15
   5 H+ + 3 NADH + Nitrite → 2 H2O + 3 NAD+ + Ammonium  (cytoplasm)
   Genes: 1114970.3.1804_52.peg or 1114970.3.1805_49.peg or 1114970.3.2879_49.peg or 1114970.3.2880_52.peg

18. Nitrite reductase (NADP), EC 1.7.1.4
   5 H+ + 3 NADPH + Nitrite → 2 H2O + 3 NADP+ + Ammonium  (cytoplasm)
   Genes: 1114970.3.1804_52.peg or 1114970.3.1805_49.peg or 1114970.3.2879_49.peg or 1114970.3.2880_52.peg

19. Respiratory nitrate reductase, periplasmic (Ubiquinol), periplasmatic
   Nitrate [periplasm] + Ubiquinol-8 [cytoplasm] → H2O [periplasm] + Nitrite [periplasm] + Ubiquinone-8 [cytoplasm]

20. Cytochrome oxidase, proton pump (Menaquinol), periplasmatic
   4 H+ [cytoplasm] + Menaquinol 8 [cytoplasm] + 0.5 O2 [cytoplasm] → H2O [cytoplasm] + 4 H+ [periplasm] + Menaquinone 8 [cytoplasm]

21. NADH dehydrogenase (menaquinone-8 & 0 protons), EC 1.6.5.3
   H+ + Menaquinone 8 + NADH → Menaquinol 8 + NAD+  (cytoplasm)
   Genes: PSF113_RS55875 or PSF113_RS49765

22. cytochrome oxidase bd (menaquinol-8: 2 protons), periplasmatic
   2 H+ [cytoplasm] + Menaquinol 8 [cytoplasm] + 0.5 O2 [cytoplasm] → H2O [cytoplasm] + 2 H+ [periplasm] + Menaquinone 8 [cytoplasm]

23. Nitrate reductase (Menaquinol-8), periplasmatic
   2 H+ [cytoplasm] + Menaquinol 8 [cytoplasm] + Nitrate [cytoplasm] → H2O [cytoplasm] + 2 H+ [periplasm] + Menaquinone 8 [cytoplasm] + Nitrite [cytoplasm]

24. Respiratory nitrate reductase, periplasmic (Menaquinol), periplasmatic
   Menaquinol 8 [cytoplasm] + Nitrate [periplasm] → H2O [periplasm] + Menaquinone 8 [cytoplasm] + Nitrite [periplasm]

Subsystem: Respiration